23S rRNA modification in Syntrophotalea carbinolica DSM 2380

Genome GCF_000012885.1 (Thermodesulfobacteriota); 7 of 12 orthologous groups present.

- RlmH, 23S rRNA pseudoU1915 N3-methylase RlmH (COG1576; EC 2.1.1.177): PCAR_RS14035 (WP_011342352.1, 156 aa)
  pseudouridine(1915) in 23S rRNA + S-adenosyl-L-methionine = N(3)-methylpseudouridine(1915) in 23S rRNA + S-adenosyl-L-homocysteine + H(+)
- RlmK, 23S rRNA G2069 N7-methylase RlmK or C1962 C5-methylase RlmI (COG1092; EC 2.1.1.264): PCAR_RS06165 (WP_011340787.1, 398 aa), PCAR_RS09260 (WP_011341396.1, 392 aa), PCAR_RS11390 (WP_011341824.1, 713 aa), PCAR_RS15605 (WP_011342667.1, 305 aa)
  guanosine(2069) in 23S rRNA + S-adenosyl-L-methionine = N(2)-methylguanosine(2069) in 23S rRNA + S-adenosyl-L-homocysteine + H(+)
- RlmL, 23S rRNA G2445 N2-methylase RlmL (COG0116; EC 2.1.1.173): PCAR_RS11390 (WP_011341824.1, 713 aa), PCAR_RS12335 (WP_011342012.1, 369 aa)
  guanosine(2445) in 23S rRNA + S-adenosyl-L-methionine = N(2)-methylguanosine(2445) in 23S rRNA + S-adenosyl-L-homocysteine + H(+)
- RlmN, 23S rRNA A2503 and tRNA A37 adenine C2-methylase RlmN (COG0820; EC 2.1.1.192): PCAR_RS11135 (WP_052643399.1, 367 aa)
  (1) adenosine(2503) in 23S rRNA + 2 reduced [2Fe-2S]-[ferredoxin] + 2 S-adenosyl-L-methionine = 2-methyladenosine(2503) in 23S rRNA + 5'-deoxyadenosine + L-methionine + 2 oxidized [2Fe-2S]-[ferredoxin] + S-adenosyl-L-homocysteine. (2) adenosine(37) in tRNA + 2 reduced [2Fe-2S]-[ferredoxin] + 2 S-adenosyl-L-methionine = 2-methyladenosine(37) in tRNA + 5'-deoxyadenosine + L-methionine + 2 oxidized [2Fe-2S]-[ferredoxin] + S-adenosyl-L-homocysteine
- RlhA, 23S rRNA C2501 and tRNA U34 5'-hydroxylation protein RlhA/YrrN/YrrO (COG0826): PCAR_RS00890 (WP_011339714.1, 790 aa), PCAR_RS02730 (WP_011340093.1, 406 aa)
- RluA, 23S rRNA- or tRNA-specific pseudouridine synthase RluA (COG0564; EC 5.4.99.28;EC 5.4.99.29): PCAR_RS10395 (WP_011341622.1, 301 aa), PCAR_RS15955 (WP_011342738.1, 326 aa), PCAR_RS17995 (WP_011342118.1, 296 aa)
  uridine(32) in tRNA = pseudouridine(32) in tRNA; uridine(746) in 23S rRNA = pseudouridine(746) in 23S rRNA
- YhaM, 23S rRNA maturation 3'-5' exoribonuclease YhaM (COG3481): PCAR_RS11090 (WP_011341764.1, 387 aa)
Not found in this genome: RlmE (COG0293), RlmF (COG3129), RlmJ (COG2961), RlmM (COG2933), MrnC (COG1939)
